Butanoate metabolism in Carboxydocella thermautotrophica DSM 16521

Class: Lipid metabolism. Proteins placed by automatic annotation (unreviewed entries).

Other members. Genes: SAMN02745885_00300 (A0A1T4LTU2)
